Transport, extracellular in Lactobacillus malefermentans DSM 5705 KCTC 3548
Subsystem of EMBL GEMs Lactobacillus malefermentans DSM 5705 KCTC 3548, a genome-scale metabolic model of Lactobacillus malefermentans DSM 5705 KCTC 3548. It holds 34 reactions and 17 genes.
The model file names no subsystems; reactions are grouped by the subsystem or pathway that their identifiers have in BiGG, VMH, KEGG or MetaCyc, so a group may be only a fragment of its pathway.

1. Acetaldehyde reversible transport (ACALDt)
   Acetaldehyde [extracellular space] ⇌ Acetaldehyde [cytosol]
   Genes: none (spontaneous)

2. Alpha ketoglutaratemalate transporter (AKGMAL)
   2-Oxoglutarate [cytosol] + L-Malate [extracellular space] ⇌ L-Malate [cytosol] + 2-Oxoglutarate [extracellular space]
   Genes: WP_010619226.1

3. L arganine reversible transport via proton symport (ARGt2r)
   L-Arginine [extracellular space] + H+ [extracellular space] → L-Arginine [cytosol] + H+ [cytosol]
   Genes: WP_010620778.1

4. Butyrate transport via proton symport, reversible (BUTt2r)
   Butyrate (n-C4:0) [extracellular space] + H+ [extracellular space] ⇌ Butyrate (n-C4:0) [cytosol] + H+ [cytosol]

5. Benzoate transport (diffusion) (BZt)
   Benzoate [extracellular space] ⇌ Benzoate [cytosol]
   Genes: none (spontaneous)

6. Choline transport via proton symport (CHLt2)
   Choline [extracellular space] + H+ [extracellular space] ⇌ Choline [cytosol] + H+ [cytosol]
   Genes: WP_029327514.1

7. CO2 transporter via diffusion (CO2t)
   CO2 [extracellular space] ⇌ CO2 [cytosol]
   Genes: none (spontaneous)

8. Carnitine/butyrobetaine antiporter (CRNt7)
   Gamma-butyrobetaine [cytosol] + L-Carnitine [extracellular space] → L-Carnitine [cytosol] + Gamma-butyrobetaine [extracellular space]

9. Cytidine transport in via sodium symport (CYTDt4)
   Cytidine [extracellular space] + Sodium [extracellular space] → Cytidine [cytosol] + Sodium [cytosol]
   Genes: WP_010620238.1

10. Ethanolamine transport via diffusion  extracellular (ETHAt)
   Ethanolamine [extracellular space] ⇌ Ethanolamine [cytosol]

11. Glyceraldehyde facilitated diffusion (GLYALDt)
   D-Glyceraldehyde [extracellular space] ⇌ D-Glyceraldehyde [cytosol]
   Genes: WP_010619330.1

12. Glycolate transport via proton symport, reversible (GLYCLTt2r)
   Glycolate [extracellular space] + H+ [extracellular space] ⇌ Glycolate [cytosol] + H+ [cytosol]

13. Glycerol transport via channel (GLYCt)
   Glycerol [cytosol] ⇌ Glycerol [extracellular space]
   Genes: WP_010619330.1

14. Glycine reversible transport via proton symport (GLYt2r)
   Glycine [extracellular space] + H+ [extracellular space] ⇌ Glycine [cytosol] + H+ [cytosol]
   Genes: WP_010619102.1 or WP_010619302.1

15. Guanine reversible transport via proton symport (GUAt2r)
   Guanine [extracellular space] + H+ [extracellular space] → Guanine [cytosol] + H+ [cytosol]
   Genes: WP_010618989.1 or WP_010620237.1

16. H2O transport via diffusion (H2Ot)
   H2O [extracellular space] ⇌ H2O [cytosol]
   Genes: none (spontaneous)

17. H2St
   Hydrogen sulfide [extracellular space] ⇌ Hydrogen sulfide [cytosol]
   Genes: none (spontaneous)

18. Hypoxanthine reversible transport via proton symport (HXANt2r)
   H+ [extracellular space] + Hypoxanthine [extracellular space] → H+ [cytosol] + Hypoxanthine [cytosol]
   Genes: WP_010618989.1 or WP_010620237.1

19. L lysine reversible transport via proton symport (LYSt2r)
   H+ [extracellular space] + L-Lysine [extracellular space] → H+ [cytosol] + L-Lysine [cytosol]
   Genes: WP_010619572.1 or WP_010619573.1

20. Nicotinic acid transport (NACt)
   Nicotinate [extracellular space] → Nicotinate [cytosol]

21. Sodium proton antiporter  HNA is 11 (NAt3_1)
   Sodium [cytosol] + H+ [extracellular space] → H+ [cytosol] + Sodium [extracellular space]
   Genes: WP_010620344.1 or WP_010620599.1

22. Sodium proton antiporter (H:NA is 1.5) (NAt3_15)
   2 Sodium [cytosol] + 3 H+ [extracellular space] → 3 H+ [cytosol] + 2 Sodium [extracellular space]
   Genes: WP_050899331.1

23. Ammonia reversible transport (NH4t)
   Ammonium [extracellular space] ⇌ Ammonium [cytosol]
   Genes: none (spontaneous)

24. NMN transport via NMN glycohydrolase (NMNt7), EC 3.2.2.14
   H2O [cytosol] + NMN [extracellular space] → H+ [cytosol] + Nicotinamide [cytosol] + Alpha-D-Ribose 5-phosphate [cytosol]

25. O2 transport  diffusion (O2t)
   O2 [extracellular space] ⇌ O2 [cytosol]
   Genes: none (spontaneous)

26. Pantothenate sodium symporter (PNTOt4)
   Sodium [extracellular space] + (R)-Pantothenate [extracellular space] ⇌ Sodium [cytosol] + (R)-Pantothenate [cytosol]

27. Putrescine/ornithine antiporter (PTRCORNt7)
   Ornithine [cytosol] + Putrescine [extracellular space] ⇌ Putrescine [cytosol] + Ornithine [extracellular space]
   Genes: WP_010619652.1

28. Spermidine transport out via proton antiport (SPMDt3)
   Spermidine [cytosol] + H+ [extracellular space] → H+ [cytosol] + Spermidine [extracellular space]
   Genes: WP_010619253.1

29. Succinate transport via proton symport (SUCCt2r)
   H+ [extracellular space] + Succinate [extracellular space] ⇌ H+ [cytosol] + Succinate [cytosol]

30. Thymidine transport in via sodium symport (THMDt4)
   Sodium [extracellular space] + Thymidine [extracellular space] → Sodium [cytosol] + Thymidine [cytosol]
   Genes: WP_010620238.1

31. Thiamine transport in via proton symport (THMt2)
   H+ [extracellular space] + Thiamin [extracellular space] → H+ [cytosol] + Thiamin [cytosol]

32. Urea transport via facilitate diffusion (UREAt)
   Urea [extracellular space] ⇌ Urea [cytosol]
   Genes: WP_010619330.1

33. Uridine transport in via sodium symport (URIt4)
   Sodium [extracellular space] + Uridine [extracellular space] → Sodium [cytosol] + Uridine [cytosol]
   Genes: WP_010620238.1

34. Xanthine reversible transport (XANt)
   Xanthine [extracellular space] ⇌ Xanthine [cytosol]
   Genes: WP_010619426.1